Pathway: Biotin metabolism - Hahella aquimaris
KEGG pathway hahh00780
Organism: Hahella aquimaris (Prokaryotes > Bacteria > other Gammaproteobacteria > Hahella)
The steps and any description are KEGG's general ones. This genome's genes are matched to them by orthology.
Class: Metabolism > Metabolism of cofactors and vitamins

Pimeloyl-ACP biosynthesis, BioC-BioH pathway, malonyl-ACP => pimeloyl-ACP (module M00572, complete in this genome)
(1) Malonyl-[acyl-carrier protein] => Malonyl-[acp] methyl ester. S-Adenosyl-L-methionine + Malonyl-[acyl-carrier protein] <=> S-Adenosyl-L-homocysteine + Malonyl-[acp] methyl ester (R09543, EC 2.1.1.197). Catalysed by malonyl-CoA O-methyltransferase: bioC (O5O45_01175).
(2) Malonyl-[acp] methyl ester => 3-Ketoglutaryl-[acp] methyl ester. Malonyl-[acp] methyl ester + Malonyl-[acyl-carrier protein] <=> 3-Ketoglutaryl-[acp] methyl ester + CO2 + Acyl-carrier protein (R10115, EC 2.3.1.41). Catalysed by 3-oxoacyl-[acyl-carrier-protein] synthase I: O5O45_00055, fabB (O5O45_28470).
(3) 3-Ketoglutaryl-[acp] methyl ester => 3-Hydroxyglutaryl-[acp] methyl ester. 3-Ketoglutaryl-[acp] methyl ester + NADPH + H+ <=> 3-Hydroxyglutaryl-[acp] methyl ester + NADP+ (R10116, EC 1.1.1.100). Catalysed by 3-oxoacyl-[acyl-carrier protein] reductase: O5O45_02190, O5O45_04550, fabG (O5O45_05000), O5O45_24760.
(4) 3-Hydroxyglutaryl-[acp] methyl ester => Enoylglutaryl-[acp] methyl ester. 3-Hydroxyglutaryl-[acp] methyl ester <=> Enoylglutaryl-[acp] methyl ester + H2O (R10117, EC 4.2.1.59). Catalysed by 3-hydroxyacyl-[acyl-carrier-protein] dehydratase: fabZ (O5O45_01735).
(5) Enoylglutaryl-[acp] methyl ester => Glutaryl-[acp] methyl ester. Enoylglutaryl-[acp] methyl ester + NADPH + H+ <=> Glutaryl-[acp] methyl ester + NADP+ (R10118, EC 1.3.1.10). Catalysed by enoyl-[acyl-carrier protein] reductase I: O5O45_06475.
(6) Glutaryl-[acp] methyl ester => 3-Ketopimeloyl-[acp] methyl ester. Glutaryl-[acp] methyl ester + Malonyl-[acyl-carrier protein] <=> 3-Ketopimeloyl-[acp] methyl ester + CO2 + Acyl-carrier protein (R10119, EC 2.3.1.41). Catalysed by 3-oxoacyl-[acyl-carrier-protein] synthase I: O5O45_00055, fabB.
(7) 3-Ketopimeloyl-[acp] methyl ester => 3-Hydroxypimeloyl-[acp] methyl ester. 3-Ketopimeloyl-[acp] methyl ester + NADPH + H+ <=> 3-Hydroxypimeloyl-[acp] methyl ester + NADP+ (R10120, EC 1.1.1.100). Catalysed by 3-oxoacyl-[acyl-carrier protein] reductase: O5O45_02190, O5O45_04550, fabG, O5O45_24760.
(8) 3-Hydroxypimeloyl-[acp] methyl ester => Enoylpimeloyl-[acp] methyl ester. 3-Hydroxypimeloyl-[acp] methyl ester <=> Enoylpimeloyl-[acp] methyl ester + H2O (R10121, EC 4.2.1.59). Catalysed by 3-hydroxyacyl-[acyl-carrier-protein] dehydratase: fabZ.
(9) Enoylpimeloyl-[acp] methyl ester => Pimeloyl-[acyl-carrier protein] methyl ester. Enoylpimeloyl-[acp] methyl ester + NADPH + H+ <=> Pimeloyl-[acyl-carrier protein] methyl ester + NADP+ (R10122, EC 1.3.1.10). Catalysed by enoyl-[acyl-carrier protein] reductase I: O5O45_06475.
(10) Pimeloyl-[acyl-carrier protein] methyl ester => Pimeloyl-[acyl-carrier protein]. Pimeloyl-[acyl-carrier protein] methyl ester + H2O <=> Pimeloyl-[acyl-carrier protein] + Methanol (R09725, EC 3.1.1.85). Catalysed by pimeloyl-[acyl-carrier protein] methyl ester esterase: O5O45_01170.

Biotin biosynthesis, pimeloyl-ACP/CoA => biotin (module M00123, complete in this genome)
(1) Pimeloyl-[acyl-carrier protein] => 8-Amino-7-oxononanoate. Pimeloyl-[acyl-carrier protein] + L-Alanine <=> 8-Amino-7-oxononanoate + Acyl-carrier protein + CO2 (R10124, EC 2.3.1.47). Catalysed by 8-amino-7-oxononanoate synthase: bioF (O5O45_01165).
(2) New starting compound: Pimeloyl-CoA => 8-Amino-7-oxononanoate. Pimeloyl-CoA + L-Alanine <=> 8-Amino-7-oxononanoate + CoA + CO2 (R03210, EC 2.3.1.47). Catalysed by 8-amino-7-oxononanoate synthase: bioF.
(3) 8-Amino-7-oxononanoate => 7,8-Diaminononanoate. S-Adenosyl-L-methionine + 8-Amino-7-oxononanoate <=> S-Adenosyl-4-methylthio-2-oxobutanoate + 7,8-Diaminononanoate (R03231, EC 2.6.1.62). Catalysed by adenosylmethionine---8-amino-7-oxononanoate aminotransferase: O5O45_18600.
(4) 7,8-Diaminononanoate => Dethiobiotin. ATP + 7,8-Diaminononanoate + CO2 <=> ADP + Orthophosphate + Dethiobiotin (R03182, EC 6.3.3.3). Catalysed by dethiobiotin synthetase: bioD (O5O45_01180).
(5) Dethiobiotin => Biotin. Dethiobiotin + Sulfur donor + 2 S-Adenosyl-L-methionine + 2 e- + 2 H+ <=> Biotin + 2 L-Methionine + 2 5'-Deoxyadenosine (R01078, EC 2.8.1.6). Catalysed by biotin synthase: bioB (O5O45_01160).

Further reactions
* 8-Amino-7-(carboxyamino)nonanoate => Dethiobiotin. 8-Amino-7-(carboxyamino)nonanoate + ATP <=> Dethiobiotin + ADP + Orthophosphate (R12934, EC 6.3.3.3). Catalysed by dethiobiotin synthetase: bioD.
* Biotin => Biotinyl-5'-AMP. ATP + Biotin <=> Diphosphate + Biotinyl-5'-AMP (R01074, EC 6.3.4.15). Catalysed by BirA family transcriptional regulator, biotin operon repressor / biotin---[acetyl-CoA-carboxylase] ligase: O5O45_29055.
* Biotinyl-5'-AMP => Holo-[carboxylase]. Biotinyl-5'-AMP + Apo-[carboxylase] <=> AMP + Holo-[carboxylase] (R05145, EC 6.3.4.15). Catalysed by BirA family transcriptional regulator, biotin operon repressor / biotin---[acetyl-CoA-carboxylase] ligase: O5O45_29055.

Modules complete in this genome
* Biotin biosynthesis, pimeloyl-ACP/CoA => biotin (M00123)
* Pimeloyl-ACP biosynthesis, BioC-BioH pathway, malonyl-ACP => pimeloyl-ACP (M00572)
